Organism: Pyrobaculum arsenaticum. Proteins placed by automatic annotation (unreviewed entries).

Sub-pathway: L-homocysteine from S-adenosyl-L-homocysteine
Step 1 of 1: adenosylhomocysteinase (EC 3.13.2.1). Genes: ahcY (HC235_10765, A0A7L4PBZ6)
  S-adenosyl-L-homocysteine + H2O = L-homocysteine + adenosine [RHEA:21708]

Pathway: L-homocysteine biosynthesis (amino-acid biosynthesis) in Pyrobaculum arsenaticum.
